A KEGG organism pathway
Organism: Chryseobacterium suipulveris (Prokaryotes > Bacteria > Bacteroidota > Chryseobacterium)
Derived from the reference map by orthology, which does not show that the pathway is active here.
Only part of this genome's gene assignments is listed here.

Reaction sequence 1 (genes listed for only part of it):
(1) Phenylacetic acid => Phenylacetyl-CoA. ATP + Phenylacetic acid + CoA <=> AMP + Diphosphate + Phenylacetyl-CoA (R02539, EC 6.2.1.30). Catalysed by phenylacetate-CoA ligase: MTP09_13245.
(2) Phenylacetyl-CoA => 2-(1,2-Epoxy-1,2-dihydrophenyl)acetyl-CoA. Phenylacetyl-CoA + Oxygen + NADPH + H+ <=> 2-(1,2-Epoxy-1,2-dihydrophenyl)acetyl-CoA + H2O + NADP+ (R09838, EC 1.14.13.149). Catalysed by ring-1,2-phenylacetyl-CoA epoxidase subunit PaaA: paaA (MTP09_12790); ring-1,2-phenylacetyl-CoA epoxidase subunit PaaB: paaB (MTP09_03100); ring-1,2-phenylacetyl-CoA epoxidase subunit PaaC: paaC (MTP09_03095); ring-1,2-phenylacetyl-CoA epoxidase subunit PaaD: paaJ (MTP09_03090).
(3) 2-(1,2-Epoxy-1,2-dihydrophenyl)acetyl-CoA <=> 2-Oxepin-2(3H)-ylideneacetyl-CoA (R09837, EC 5.3.3.18). Catalysed by 2-(1,2-epoxy-1,2-dihydrophenyl)acetyl-CoA isomerase: MTP09_03085.
(4) 2-Oxepin-2(3H)-ylideneacetyl-CoA => 3-Oxo-5,6-dehydrosuberyl-CoA semialdehyde. 2-Oxepin-2(3H)-ylideneacetyl-CoA + H2O <=> 3-Oxo-5,6-dehydrosuberyl-CoA semialdehyde (R09836, EC 3.3.2.12). Catalysed by oxepin-CoA hydrolase / 3-oxo-5,6-dehydrosuberyl-CoA semialdehyde dehydrogenase: paaZ (MTP09_12300).
(5) 3-Oxo-5,6-dehydrosuberyl-CoA semialdehyde => 3-Oxo-5,6-dehydrosuberyl-CoA. 3-Oxo-5,6-dehydrosuberyl-CoA semialdehyde + NADP+ + H2O <=> 3-Oxo-5,6-dehydrosuberyl-CoA + NADPH + H+ (R09820, EC 1.2.1.91). Catalysed by oxepin-CoA hydrolase / 3-oxo-5,6-dehydrosuberyl-CoA semialdehyde dehydrogenase: paaZ.
(6) 3-Oxo-5,6-dehydrosuberyl-CoA => 5-Carboxy-2-pentenoyl-CoA. 3-Oxo-5,6-dehydrosuberyl-CoA + CoA <=> 5-Carboxy-2-pentenoyl-CoA + Acetyl-CoA (R09839, EC 2.3.1.223). Catalysed by 2-(1,2-epoxy-1,2-dihydrophenyl)acetyl-CoA isomerase: MTP09_03085.
(7) 5-Carboxy-2-pentenoyl-CoA => (3S)-3-Hydroxyadipyl-CoA. Reaction R06942.
(8) (3S)-3-Hydroxyadipyl-CoA => 3-Oxoadipyl-CoA. (3S)-3-Hydroxyadipyl-CoA + NAD+ <=> 3-Oxoadipyl-CoA + NADH + H+ (R06941, EC 1.1.1.157). Catalysed by 3-hydroxybutyryl-CoA dehydrogenase: MTP09_03080, MTP09_08855.
(9) 3-Oxoadipyl-CoA => Succinyl-CoA. Reaction R00829.

Further reactions:
  2-Hydroxy-6-ketononatrienedioate => 2-Hydroxy-2,4-pentadienoate. 2-Hydroxy-6-ketononatrienedioate + H2O <=> 2-Hydroxy-2,4-pentadienoate + Fumarate (R06789, EC 3.7.1.14). Catalysed by 2-hydroxy-6-oxonona-2,4-dienedioate hydrolase: MTP09_14080.
  2-Hydroxy-6-oxonona-2,4-diene-1,9-dioate => Succinate + 2-Hydroxy-2,4-pentadienoate. 2-Hydroxy-2,4-pentadienoate + Succinate <=> 2-Hydroxy-6-oxonona-2,4-diene-1,9-dioate + H2O (R02603, EC 3.7.1.14). Catalysed by 2-hydroxy-6-oxonona-2,4-dienedioate hydrolase: MTP09_14080.
  Phenylpyruvate <=> L-Phenylalanine. L-Phenylalanine + 2-Oxoglutarate <=> Phenylpyruvate + L-Glutamate (R00694, EC 2.6.1.1). Catalysed by aspartate aminotransferase: MTP09_07715, MTP09_08125, MTP09_11800.
  Phenylpyruvate => 2-Hydroxyphenylacetate. Phenylpyruvate + Oxygen <=> 2-Hydroxyphenylacetate + CO2 (R01372, EC 1.13.11.27). Catalysed by 4-hydroxyphenylpyruvate dioxygenase: hppD (MTP09_10160).

The pathway described above: Phenylalanine metabolism - Chryseobacterium suipulveris
KEGG pathway csup00360
Class: Metabolism > Amino acid metabolism
